# Cobalamin transport and metabolism - Halosquirtibacter laminarini
KEGG pathway hlam04980
Organism: Halosquirtibacter laminarini (Prokaryotes > Bacteria > Bacteroidota > Halosquirtibacter)
The steps and any description are KEGG's general ones. This genome's genes are matched to them by orthology.
Only part of this genome's gene assignments is listed here.
Class: Organismal Systems > Digestive system

[Interactions and regulation (reference wiring, genes placed by orthology)]
- Cobamide coenzyme activates scpA.
- Cobamide coenzyme binds meaB.
- meaB binds scpA.

[Genes]
- metH (K4L44_16890): 5-methyltetrahydrofolate--homocysteine methyltransferase [K00548; EC 2.1.1.13]
- scpA (K4L44_00190): methylmalonyl-CoA mutase [K01847; EC 5.4.99.2]
- meaB (K4L44_12715): GTPase [K07588; EC 3.6.5.-]
